A KEGG organism pathway
Organism: Cottoperca gobio (Eukaryotes > Animals > Fishes > other Teleostei)
Projected from a reference pathway through KEGG orthologs, so not all of it need apply to this organism.

Reaction sequence 1
Step 1: 3-Phospho-D-glycerate <=> 3-Phosphonooxypyruvate. 3-Phospho-D-glycerate + NAD+ <=> 3-Phosphonooxypyruvate + NADH + H+ (R01513, EC 1.1.1.95). Catalysed by D-3-phosphoglycerate dehydrogenase / 2-oxoglutarate reductase: phgdh (115026154).
Step 2: 3-Phosphonooxypyruvate <=> O-Phospho-L-serine. O-Phospho-L-serine + 2-Oxoglutarate <=> 3-Phosphonooxypyruvate + L-Glutamate (R04173, EC 2.6.1.52). Catalysed by phosphoserine aminotransferase: psat1 (115013180).
Step 3: O-Phospho-L-serine => L-Serine. O-Phospho-L-serine + H2O <=> L-Serine + Orthophosphate (R00582, EC 3.1.3.3). Catalysed by phosphoserine phosphatase: psph (115017834).

Reaction sequence 2
Step 1: Glycine + Lipoylprotein <=> [Protein]-S8-aminomethyldihydrolipoyllysine + CO2 (R03425, EC 1.4.4.2). Catalysed by glycine cleavage system P protein (glycine dehydrogenase): gldc (115013082).
Step 2: [Protein]-S8-aminomethyldihydrolipoyllysine + Tetrahydrofolate <=> Dihydrolipoylprotein + 5,10-Methylenetetrahydrofolate + Ammonia (R04125, EC 2.1.2.10). Catalysed by glycine cleavage system T protein (aminomethyltransferase): amt (115010391).
Step 3: Dihydrolipoylprotein => Lipoylprotein. Dihydrolipoylprotein + NAD+ <=> Lipoylprotein + NADH + H+ (R03815, EC 1.8.1.4). Catalysed by dihydrolipoyl dehydrogenase: dld (115009572).
Step 4: From the substrate of step 2: Glycine + Tetrahydrofolate => Ammonia + 5,10-Methylenetetrahydrofolate. Glycine + Tetrahydrofolate + NAD+ <=> 5,10-Methylenetetrahydrofolate + Ammonia + CO2 + NADH + H+ (R01221, EC 1.4.1.27). Catalysed by glycine cleavage system P protein (glycine dehydrogenase): gldc; dihydrolipoyl dehydrogenase: dld; glycine cleavage system T protein (aminomethyltransferase): amt; glycine cleavage system H protein: 115009145, gcshb (115028227).

Reaction sequence 3
Step 1: Betaine => N,N-Dimethylglycine. Betaine + L-Homocysteine <=> N,N-Dimethylglycine + L-Methionine (R02821, EC 2.1.1.5). Catalysed by betaine-homocysteine S-methyltransferase: 115013331, 115013368, 115013615, bhmt (115016357).
Step 2: N,N-Dimethylglycine => Sarcosine. N,N-Dimethylglycine + Tetrahydrofolate + Electron-transferring flavoprotein <=> Sarcosine + 5,10-Methylenetetrahydrofolate + Reduced electron-transferring flavoprotein (R01565, EC 1.5.8.4). Catalysed by dimethylglycine dehydrogenase: dmgdh (115016354).
Step 3: Sarcosine => Glycine. Sarcosine + Tetrahydrofolate + Electron-transferring flavoprotein <=> Glycine + 5,10-Methylenetetrahydrofolate + Reduced electron-transferring flavoprotein (R00611, EC 1.5.8.3). Catalysed by sarcosine dehydrogenase: sardh (115016604).

Reaction sequence 4
Step 1: L-Serine + L-Homocysteine => L-Cystathionine. L-Serine + L-Homocysteine <=> L-Cystathionine + H2O (R01290, EC 4.2.1.22). Catalysed by cystathionine beta-synthase: cbsa (115018424).
Step 2: L-Cystathionine <=> L-Cysteine. L-Cystathionine + H2O <=> L-Cysteine + Ammonia + 2-Oxobutanoate (R01001, EC 4.4.1.1). Catalysed by cystathionine gamma-lyase: cth (115006660).

Reaction sequence 5
Step 1: L-Arginine => Guanidinoacetate. L-Arginine + Glycine <=> L-Ornithine + Guanidinoacetate (R00565, EC 2.1.4.1). Catalysed by glycine amidinotransferase: gatm (115023491).
Step 2: Guanidinoacetate => Creatine. S-Adenosyl-L-methionine + Guanidinoacetate <=> S-Adenosyl-L-homocysteine + Creatine (R01883, EC 2.1.1.2). Catalysed by guanidinoacetate N-methyltransferase: gamt (115007149).
Step 3: Creatine => Phosphocreatine. ATP + Creatine <=> ADP + Phosphocreatine (R01881, EC 2.7.3.2). Catalysed by creatine kinase: ckbb (115004616), 115009763, 115013310, ckmt2a (115016441), ckba (115027028); creatine kinase M-type: ckmb (115017614), ckma (115019392).
Step 4: Phosphocreatine => Creatinine. Phosphocreatine <=> Creatinine + Orthophosphate (R07420). Non-enzymatic.

Reaction sequence 6 (genes listed for only part of it)
Step 1: Betaine => N,N-Dimethylglycine. Reaction R13016. No gene is listed for this step.
Step 2: N,N-Dimethylglycine => Sarcosine. Reaction R01565 (dmgdh), as in step 2 of reaction sequence 3.
Step 3: Sarcosine => Glycine. Sarcosine + H2O + Oxygen <=> Glycine + Formaldehyde + Hydrogen peroxide (R00610, EC 1.5.3.1). Catalysed by sarcosine oxidase / L-pipecolate oxidase: pipox (115017876).
Step 4: Glycine <=> L-Serine. 5,10-Methylenetetrahydrofolate + Glycine + H2O <=> Tetrahydrofolate + L-Serine (R00945, EC 2.1.2.1). Catalysed by glycine hydroxymethyltransferase: shmt1 (115012732), shmt2 (115008612), 115011069.
Step 5: L-Serine => Pyruvate. L-Serine <=> Pyruvate + Ammonia (R00220, EC 4.3.1.17, 4.3.1.19). Catalysed by threonine dehydratase: 115020351; L-serine/L-threonine ammonia-lyase: sds (115013676), sdsl (115027377).

Further reactions
Betaine aldehyde => Betaine. Betaine aldehyde + NAD+ + H2O <=> Betaine + NADH + 2 H+ (R02565, EC 1.2.1.8). Catalysed by aldehyde dehydrogenase family 7 member A1: aldh7a1 (115006729).
Betaine aldehyde => Betaine. Betaine aldehyde + NADP+ + H2O <=> Betaine + NADPH + 2 H+ (R02566, EC 1.2.1.8). Catalysed by aldehyde dehydrogenase family 7 member A1: aldh7a1.
L-Threonine <=> Glycine. L-Threonine <=> Glycine + Acetaldehyde (R00751, EC 4.1.2.48). Catalysed by threonine aldolase: tha1 (115024638).
Glycine => Glyoxylate. Glycine + H2O + Oxygen <=> Glyoxylate + Ammonia + Hydrogen peroxide (R00366, EC 1.4.3.3). Catalysed by D-amino-acid oxidase: dao (115013833).
Glycine <=> Sarcosine. S-Adenosyl-L-methionine + Glycine <=> S-Adenosyl-L-homocysteine + Sarcosine (R00367, EC 2.1.1.20). Catalysed by glycine N-methyltransferase: gnmt (115027654).
Glycine <=> L-2-Amino-3-oxobutanoic acid. Acetyl-CoA + Glycine <=> CoA + L-2-Amino-3-oxobutanoic acid (R00371, EC 2.3.1.29). Catalysed by glycine C-acetyltransferase: gcat (115012532).
Aminoacetone => Methylglyoxal. Aminoacetone + H2O + Oxygen <=> Methylglyoxal + Ammonia + Hydrogen peroxide (R02529, EC 1.4.3.21, 1.4.3.4). Catalysed by monoamine oxidase: maoa (115026664), 115016999; primary-amine oxidase: aoc2 (115011963).
Glycine <=> Glyoxylate. Glycine + 2-Oxoglutarate <=> Glyoxylate + L-Glutamate (R00372, EC 2.6.1.44). Catalysed by alanine-glyoxylate transaminase / (R)-3-amino-2-methylpropionate-pyruvate transaminase: agxt2 (115016801); alanine-glyoxylate transaminase / serine-glyoxylate transaminase / serine-pyruvate transaminase: agxta (115007237), agxtb (115021989).
Glycine => 5-Aminolevulinate. Succinyl-CoA + Glycine <=> 5-Aminolevulinate + CoA + CO2 (R00830, EC 2.3.1.37). Catalysed by 5-aminolevulinate synthase: alas1 (115008771), alas2 (115010878), 115010929.
Glycine <=> L-Allothreonine. L-Allothreonine <=> Glycine + Acetaldehyde (R06171, EC 4.1.2.48). Catalysed by threonine aldolase: tha1.
L-Threonine => 2-Oxobutanoate. L-Threonine <=> 2-Oxobutanoate + Ammonia (R00996, EC 4.3.1.19). Catalysed by threonine dehydratase: 115020351; L-serine/L-threonine ammonia-lyase: sds, sdsl.
L-Threonine => L-2-Amino-3-oxobutanoic acid. L-Threonine + NAD+ <=> L-2-Amino-3-oxobutanoic acid + NADH + H+ (R01465, EC 1.1.1.103). Catalysed by threonine 3-dehydrogenase: 115018011, tdh2 (115027774), tdh (115003821).
L-Serine <=> Hydroxypyruvate. L-Serine + Pyruvate <=> Hydroxypyruvate + L-Alanine (R00585, EC 2.6.1.51). Catalysed by alanine-glyoxylate transaminase / serine-glyoxylate transaminase / serine-pyruvate transaminase: agxta, agxtb.
L-Serine <=> Glycine. L-Serine + Glyoxylate <=> Hydroxypyruvate + Glycine (R00588, EC 2.6.1.45). Catalysed by alanine-glyoxylate transaminase / serine-glyoxylate transaminase / serine-pyruvate transaminase: agxta, agxtb.
D-Serine <=> Pyruvate. D-Serine <=> Pyruvate + Ammonia (R00221, EC 4.3.1.18). Catalysed by D-serine ammonia-lyase: 115023136.
L-Serine => L-Cysteine. L-Serine + Hydrogen sulfide <=> L-Cysteine + H2O (R00891, EC 4.2.1.22). Catalysed by cystathionine beta-synthase: cbsa.
D-Glycerate <=> Hydroxypyruvate. D-Glycerate + NAD+ <=> Hydroxypyruvate + NADH + H+ (R01388, EC 1.1.1.81). Catalysed by glyoxylate/hydroxypyruvate reductase: grhpra (115014601), grhprb (115009329).
D-Glycerate <=> Hydroxypyruvate. D-Glycerate + NADP+ <=> Hydroxypyruvate + NADPH + H+ (R01392, EC 1.1.1.79, 1.1.1.81). Catalysed by glyoxylate/hydroxypyruvate reductase: grhpra, grhprb.
D-Glycerate => 2-Phospho-D-glycerate. D-Glycerate + ATP <=> 2-Phospho-D-glycerate + ADP (R08572, EC 2.7.1.165). Catalysed by glycerate 2-kinase: glyctk (115007974).
2-Phospho-D-glycerate <=> 3-Phospho-D-glycerate (R01518, EC 5.4.2.11). Catalysed by 2,3-bisphosphoglycerate-dependent phosphoglycerate mutase: pgam1 (115020471), pgam1b (115015283), pgam2 (115016908); bisphosphoglycerate/phosphoglycerate mutase: bpgm (115010217).

Compounds on the reference map, across all species
CO2; Ammonia; Pyruvate; Glycine; Glyoxylate; L-Aspartate; L-Serine; L-Tryptophan; L-Cysteine; Tetrahydrofolate; 2-Oxobutanoate; Choline; 5,10-Methylenetetrahydrofolate; Hydroxypyruvate; L-Threonine; 3-Phospho-D-glycerate; Sarcosine; D-Glycerate; L-Homoserine; Creatine; 5-Aminolevulinate; L-Aspartate 4-semialdehyde; Methylglyoxal; Betaine aldehyde; Guanidinoacetate; 2-Phospho-D-glycerate; Betaine; D-Serine; 1,3-Diaminopropane; O-Phospho-L-serine; N,N-Dimethylglycine; O-Phospho-L-homoserine; [Protein]-S8-aminomethyldihydrolipoyllysine; Aminoacetone; Lipoylprotein; L-Cystathionine; Phosphatidylserine; Dihydrolipoylprotein; 4-Phospho-L-aspartate; (R)-1-Aminopropan-2-ol; 3-Phosphonooxypyruvate; L-2,4-Diaminobutanoate; L-2-Amino-3-oxobutanoic acid; L-Allothreonine; Ectoine; N(gamma)-Acetyldiaminobutyrate; 5-Hydroxyectoine; N(alpha)-Acetyl-L-2,4-diaminobutyrate

The pathway described above: Glycine, serine and threonine metabolism - Cottoperca gobio
KEGG pathway cgob00260
Class: Metabolism > Amino acid metabolism

Serine is derived from 3-phospho-D-glycerate, an intermediate of glycolysis, and glycine is derived from serine. Threonine is an essential amino acid, which animals cannot synthesize. In bacteria and plants, threonine is derived from aspartate.

Modules complete in this genome
Serine biosynthesis, glycerate-3P => serine (M00020)
Cysteine biosynthesis, homocysteine + serine => cysteine (M00338)
Creatine pathway (M00047)
Glycine cleavage system (M00621)
Betaine metabolism, animals, betaine => glycine (M00974)

Related pathways
Glycolysis / Gluconeogenesis; Citrate cycle (TCA cycle); Purine metabolism; Alanine, aspartate and glutamate metabolism; Cysteine and methionine metabolism; Valine, leucine and isoleucine biosynthesis; Arginine and proline metabolism; D-Amino acid metabolism; Glycerophospholipid metabolism; Sphingolipid metabolism; Pyruvate metabolism; Glyoxylate and dicarboxylate metabolism; Propanoate metabolism; Porphyrin metabolism; Sulfur metabolism
